Organism: Hoylesella pleuritidis F0068. Proteins placed by automatic annotation (unreviewed entries).

Sub-pathway: 2-dehydro-3-deoxy-D-gluconate from pectin
Step 4 of 5: 5-dehydro-4-deoxy-D-glucuronate isomerase (EC 5.3.1.17). Genes: kduI (HMPREF1218_0459, U2L7T3)
  5-dehydro-4-deoxy-D-glucuronate = 3-deoxy-D-glycero-2,5-hexodiulosonate [RHEA:23896]

Pathway: pectin degradation (glycan metabolism) in Hoylesella pleuritidis F0068.
